B cell receptor signaling pathway - Castor canadensis (American beaver)
KEGG pathway ccan04662
Organism: Castor canadensis (American beaver) (Eukaryotes > Animals > Mammals > Rodents)
The steps and any description are KEGG's general ones. This genome's genes are matched to them by orthology.
Class: Organismal Systems > Immune system

[Interactions and regulation (reference wiring, genes placed by orthology)]
- 109677916 [IGH] activates Lyn.
- Lyn phosphorylates Cd79a, Cd79b, Btk, Syk and Cd19.
- Lyn activates Dapp1 by phosphorylation.
- Lyn activates Bank1.
- Syk phosphorylates Blnk and Plcg2.
- Syk activates Pik3ap1 by phosphorylation.
- Blnk binds Btk and Grb2.
- Btk phosphorylates Plcg2.
- Plcg2 binds Blnk.
- Plcg2 is linked to Rasgrp3 and Prkcb via Diacylglycerol.
- Plcg2 activates D-myo-Inositol 1,4,5-trisphosphate.
- Prkcb activates Card11 by phosphorylation.
- Rasgrp3 activates Hras/Kras/Nras.
- Hras/Kras/Nras acts indirectly on Fos/Jun.
- Hras/Kras/Nras activates Raf1.
- Raf1 activates Map2k1/Map2k2 by phosphorylation.
- Map2k1/Map2k2 activates Mapk3/Mapk1 by phosphorylation.
- Mapk3/Mapk1 activates Fos/Jun by phosphorylation.
- Grb2 binds Sos1/Sos2.
- Sos1/Sos2 activates Rasgrp3.
- Pik3ap1 binds Pik3cd group (Pik3cd, Pik3ca, Pik3r3, Pik3r1, 109682554 [PIK3R1_2_3]).
- Pik3cd group is linked to Akt3/Akt2/Akt1 via Phosphatidylinositol-3,4,5-trisphosphate.
- Akt3/Akt2/Akt1 inhibits Gsk3b by phosphorylation.
- Akt3/Akt2/Akt1 phosphorylates the complex of Ikbkb + Ikbkg + Chuk.
- Dapp1 activates Rac1/Rac2/Rac3.
- Bank1 binds Plcg2.
- Cd19 activates Pik3cd group and Vav2/Vav1/109676146 [VAV].
- Ptpn6 binds 109674493 [LILR] group (109674493 [LILR], 109674800 [LILR], 109684005 [LILR], 109685402 [LILR], 109685404 [LILR], 109700120 [LILR]), Cd22 and Cd72.
- Ptpn6 inhibits Btk and Syk by dephosphorylation.
- Blk binds Bank1.
- Blk activates Plcg2 by phosphorylation.
- Vav2/Vav1/109676146 [VAV] binds Blnk.
- Vav2/Vav1/109676146 [VAV] activates Rac1/Rac2/Rac3.
- Calcium cation activates Ppp3cc group (Ppp3cc, Ppp3cb, Ppp3ca, Ppp3r1, Ppp3r2).
- Ppp3cc group dephosphorylates Nfatc2/Nfatc1/Nfatc3.
- Inpp5d/Inppl1 binds Fcgr2b.
- Inpp5d/Inppl1 inhibits Phosphatidylinositol-3,4,5-trisphosphate by dephosphorylation.
- The complex of Malt1 + Bcl10 + Card11 activates Ikbkg by ubiquitination.
- Ikbkb phosphorylates Nfkbib/Nfkbia/Nfkbie.
- Nfkbib/Nfkbia/Nfkbie dissociates from Nfkb1/Rela.

[Genes]
- Pik3cd (109681900): phosphatidylinositol 4,5-bisphosphate 3-kinase catalytic subunit delta isoform isoform X1 [K00922; EC 2.7.1.153]
- Pik3ca (109689664): phosphatidylinositol 4,5-bisphosphate 3-kinase catalytic subunit alpha isoform isoform X1 [K00922; EC 2.7.1.153]
- Nfkb1 (109682963): nuclear factor NF-kappa-B p105 subunit [K02580]
- Nfkbib (109695843): NF-kappa-B inhibitor beta [K02581]
- Pik3r3 (109682432): phosphatidylinositol 3-kinase regulatory subunit gamma [K02649]
- 109682554: phosphatidylinositol 3-kinase regulatory subunit beta [K02649]
- Pik3r1 (109694666): phosphatidylinositol 3-kinase regulatory subunit alpha isoform X1 [K02649]
- Hras (109698042): GTPase HRas isoform X1 [K02833]
- Gsk3b (109685333): glycogen synthase kinase-3 beta [K03083; EC 2.7.11.26]
- Inpp5d (109695964): LOW QUALITY PROTEIN: phosphatidylinositol 3,4,5-trisphosphate 5-phosphatase 1 [K03084; EC 3.1.3.86]
- Sos1 (109685242): son of sevenless homolog 1 [K03099]
- Sos2 (109686538): son of sevenless [K03099]
- Cr2 (109686661): complement receptor type 2 [K04012]
- Ppp3cc (109681777): LOW QUALITY PROTEIN: serine/threonine-protein phosphatase 2B catalytic subunit gamma isoform [K04348; EC 3.1.3.16]
- Ppp3cb (109682626): serine/threonine-protein phosphatase 2B catalytic subunit beta isoform isoform X1 [K04348; EC 3.1.3.16]
- Ppp3ca (109688186): LOW QUALITY PROTEIN: serine\/threonine-protein phosphatase 2B catalytic subunit alpha isoform-like [K04348; EC 3.1.3.16]
- Grb2 (109681589): growth factor receptor-bound protein 2 isoform X1 [K04364]
- Raf1 (109694940): RAF proto-oncogene serine/threonine-protein kinase isoform X1 [K04366; EC 2.7.11.1]
- Map2k1 (109687824): dual specificity mitogen-activated protein kinase kinase 1 isoform X1 [K04368; EC 2.7.12.2]
- Map2k2 (109687808): dual specificity mitogen-activated protein kinase kinase 2 isoform X1 [K04369; EC 2.7.12.2]
- Mapk3 (109683259): mitogen-activated protein kinase 3 [K04371; EC 2.7.11.24]
- Mapk1 (109684381): mitogen-activated protein kinase 1 isoform X1 [K04371; EC 2.7.11.24]
- Fos (109694000): proto-oncogene c-Fos [K04379]
- Rac1 (109692922): ras-related C3 botulinum toxin substrate 1 [K04392]
- Nfatc1 (109686431): nuclear factor of activated T-cells, cytoplasmic 1 isoform X1 [K04446]
- Jun (109700777): transcription factor AP-1 [K04448]
- Akt3 (109686235): RAC-gamma serine/threonine-protein kinase [K04456; EC 2.7.11.1]
- Akt2 (109688536): RAC-beta serine/threonine-protein kinase isoform X1 [K04456; EC 2.7.11.1]
- Akt1 (109691810): RAC-alpha serine/threonine-protein kinase isoform X1 [K04456; EC 2.7.11.1]
- Chuk (109681514): inhibitor of nuclear factor kappa-B kinase subunit alpha isoform X1 [K04467; EC 2.7.11.10]
- Nfkbia (109697260): NF-kappa-B inhibitor alpha [K04734]
- Rela (109687142): transcription factor p65 isoform X1 [K04735]
- Ptpn6 (109682813): tyrosine-protein phosphatase non-receptor type 6 isoform X1 [K05697; EC 3.1.3.48]
- 109676146: guanine nucleotide exchange factor VAV [K05730]
- Vav2 (109695050): guanine nucleotide exchange factor VAV [K05730]
- Vav1 (109698717): guanine nucleotide exchange factor VAV [K05730]
- Lyn (109696666): tyrosine-protein kinase Lyn isoform X1 [K05854; EC 2.7.10.2]
- Syk (109688078): tyrosine-protein kinase SYK [K05855; EC 2.7.10.2]
- Plcg2 (109696649): 1-phosphatidylinositol 4,5-bisphosphate phosphodiesterase gamma-2 [K05859; EC 3.1.4.11]
- Nfkbie (109682072): NF-kappa-B inhibitor epsilon [K05872]
- Ppp3r1 (109693705): calcineurin subunit B type 1 [K06268]
- Ppp3r2 (109696247): calcineurin subunit B type 2 [K06268]
- Cd19 (109682663): B-lymphocyte antigen CD19 [K06465]
- Cd22 (109689100): LOW QUALITY PROTEIN: B-cell receptor CD22 [K06467]
- Cd72 (109699967): B-cell differentiation antigen CD72 [K06504]
- Cd79a (109688514): B-cell antigen receptor complex-associated protein alpha chain [K06506]
- Cd79b (109700531): B-cell antigen receptor complex-associated protein beta chain [K06507]
- Cd81 (109689779): CD81 antigen [K06508]
- 109674493: LOW QUALITY PROTEIN: leukocyte immunoglobulin-like receptor subfamily A member 6 [K06512]
- 109674800: leukocyte immunoglobulin-like receptor subfamily A member 5 [K06512]
- 109684005: leukocyte immunoglobulin-like receptor subfamily A member 6 isoform X1 [K06512]
- 109685402: leukocyte immunoglobulin-like receptor subfamily B member 3 isoform X1 [K06512]
- 109685404: leukocyte immunoglobulin-like receptor subfamily A member 5 isoform X1 [K06512]
- 109700120: leukocyte immunoglobulin-like receptor subfamily A member 5 [K06512]
- 109677916: uncharacterized protein LOC109677916 [K06856]
- Ikbkb (109696400): inhibitor of nuclear factor kappa-B kinase subunit beta isoform X1 [K07209; EC 2.7.11.10]
- Ikbkg (109691919): NF-kappa-B essential modulator isoform X1 [K07210]
- Card11 (109683402): caspase recruitment domain-containing protein 11 [K07367]
- Bcl10 (109695042): B-cell lymphoma/leukemia 10 [K07368]
- Malt1 (109690912): LOW QUALITY PROTEIN: mucosa-associated lymphoid tissue lymphoma translocation protein 1 [K07369; EC 3.4.22.-]
- Btk (109692203): tyrosine-protein kinase BTK [K07370; EC 2.7.10.2]
- Blnk (109693650): B-cell linker protein [K07371]
- Kras (109687060): GTPase KRas [K07827]
- Nras (109696062): GTPase NRas [K07828]
- Rac2 (109698248): ras-related C3 botulinum toxin substrate 2 isoform X1 [K07860]
- Rac3 (109702872): ras-related C3 botulinum toxin substrate 3 isoform X1 [K07861]
- Blk (109678919): LOW QUALITY PROTEIN: tyrosine-protein kinase Blk [K08890; EC 2.7.10.2]
- Dapp1 (109697414): dual adapter for phosphotyrosine and 3-phosphotyrosine and 3-phosphoinositide [K12229]
- Pik3ap1 (109697672): phosphoinositide 3-kinase adapter protein 1 [K12230]
- Rasgrp3 (109694257): ras guanyl-releasing protein 3 isoform X1 [K12362]
- Fcgr2b (109693504): low affinity immunoglobulin gamma Fc region receptor II-b isoform X1 [K12560]
- Inppl1 (109693012): phosphatidylinositol 3,4,5-trisphosphate 5-phosphatase 2 isoform X1 [K15909; EC 3.1.3.86]
- Nfatc2 (109693688): nuclear factor of activated T-cells, cytoplasmic 2 [K17332]
- Nfatc3 (109691260): nuclear factor of activated T-cells, cytoplasmic 3 isoform X1 [K17333]
- Prkcb (109683738): protein kinase C beta type [K19662; EC 2.7.11.13]
- Bank1 (109695109): B-cell scaffold protein with ankyrin repeats [K26239]
